Glycolysis / Gluconeogenesis - Borrelia salvatorii RT5S
KEGG pathway bsaa00010
Organism: Borrelia salvatorii RT5S
Projected from a reference pathway through KEGG orthologs, so not all of it need apply to this organism.
Only part of this genome's gene assignments is listed here.
Class: Metabolism > Carbohydrate metabolism

Reactions
3-Phospho-D-glycerate <=> 2-Phospho-D-glycerate. 2-Phospho-D-glycerate <=> 3-Phospho-D-glycerate (R01518, EC 5.4.2.11). Catalysed by 2,3-bisphosphoglycerate-dependent phosphoglycerate mutase: gpmA (LSO06_03410).
Phosphoenolpyruvate => Pyruvate. ATP + Pyruvate <=> ADP + Phosphoenolpyruvate (R00200, EC 2.7.1.40). Catalysed by pyruvate kinase: pyk (LSO06_01770).
